One subsystem of EMBL GEMs Loktanella atrilutea DSM 29326, a genome-scale metabolic model of Loktanella atrilutea DSM 29326: 10 reactions and 8 genes.
The model file names no subsystems; reactions are grouped by the subsystem or pathway that their identifiers have in BiGG, VMH, KEGG or MetaCyc, so a group may be only a fragment of its pathway.

1. Arginase, EC 3.5.3.1
   L-Arginine + H2O => Urea + L Ornithine  (cytosol)
   Genes: WP_072855725.1

2. Ornithine carbamoyltransferase, EC 2.1.3.3
   Carbamoyl phosphate + L Ornithine <=> L-Citrulline + H+ + Phosphate  (cytosol)
   Genes: WP_072855350.1

3. Dihydroxy acid dehydratase  2 3 dihydroxy 3 methylpentanoate
   (R)-2,3-Dihydroxy-3-methylpentanoate => H2O + R 2 Oxo 3 methylpentanoate  (cytosol)
   Genes: WP_072855270.1

4. Isoleucine dehydrogenase, EC 1.4.1.20, 1.4.1.9
   H2O + L-Isoleucine + NAD+ <=> H+ + NADH + Ammonium + R 2 Oxo 3 methylpentanoate  (cytosol)

5. Gamma glutamyltransferase, EC 3.4.19, 3.4.19.13
   Reduced glutathione + H2O <=> Cys-Gly + L-Glutamate  (extracellular space)
   Genes: WP_072855255.1

6. Histidinol phosphate transaminase, EC 2.6.1.9
   L-Glutamate + 3-(Imidazol-4-yl)-2-oxopropyl phosphate => 2-Oxoglutarate + H+ + L-Histidinol phosphate  (cytosol)
   Genes: WP_072856418.1 or WP_072857622.1

7. 5 deoxyribos 5 ylhomocysteinase, EC 4.4.1.21
   H2O + S-Ribosyl-L-homocysteine => L-Homocysteine + D-Ribose  (cytosol)

8. Tryptophanase  L cysteine, EC 4.4.1.1, 4.4.1.28, 4.4.1.8
   L-Cysteine + H2O => H+ + Hydrogen sulfide + Ammonium + Pyruvate  (cytosol)
   Genes: WP_072855770.1

9. L methionine S oxide reductase  trdrd, EC 1.8.4.13, 1.8.4.14
   Reduced thioredoxin + L Methionine S oxide => H2O + L-Methionine + Oxidized thioredoxin  (cytosol)
   Genes: WP_072856834.1

10. L methionine S oxide reductase  H2O2
   Hydrogen peroxide + L-Methionine => H2O + L Methionine S oxide  (cytosol)
   Genes: WP_072856834.1

Genes: WP_072855725.1, WP_072855270.1, WP_072855255.1, WP_072856418.1, WP_072857622.1, WP_072856834.1, WP_072855350.1, WP_072855770.1

Subsystem: Amino acids and related molecules